AGORA2 Plesiomonas shigelloides GN7: Pentose and glucuronate interconversions
Organism: Plesiomonas shigelloides GN7
6 reactions and 6 genes.
Reactions are grouped by the subsystem they have in other AGORA2 strains.

1. arabinose-5-phosphate isomerase, EC 5.3.1.13
   D-ribulose 5-phosphate(2-) <=> D-Arabinose 5-phosphate  (cytoplasm)
   Genes: Plesiomonas_shigelloides_GN7__.RAST.CDS.2674

2. glucuronate isomerase (D-glucuronate), EC 5.3.1.12
   D-glucuronate <=> D-Fructuronate  (cytoplasm)
   Genes: Plesiomonas_shigelloides_GN7__.RAST.CDS.3237

3. Mannonate oxidoreductase, EC 1.1.1.57
   D-Mannonate + NAD+ <=> D-Fructuronate + H+ + NADH  (cytoplasm)
   Genes: Plesiomonas_shigelloides_GN7__.RAST.CDS.3238

4. glucuronate isomerase (D-galacturonate), EC 5.3.1.12
   D-Galacturonate <=> D-Tagaturonate  (cytoplasm)
   Genes: Plesiomonas_shigelloides_GN7__.RAST.CDS.3237

5. D-mannonate hydrolyase, EC 4.2.1.8
   D-Mannonate => 2-Dehydro-3-deoxy-D-gluconate + H2O  (cytoplasm)
   Genes: Plesiomonas_shigelloides_GN7__.RAST.CDS.3243

6. 2-dehydro-3-deoxygluconokinase, EC 2.7.1.178, 2.7.1.45
   2-Dehydro-3-deoxy-D-gluconate + ATP => 2-Dehydro-3-deoxy-D-gluconate 6-phosphate + ADP + H+  (cytoplasm)
   Genes: Plesiomonas_shigelloides_GN7__.RAST.CDS.21 or Plesiomonas_shigelloides_GN7__.RAST.CDS.3236